Phosphonate and phosphinate metabolism - Fermentimonas caenicola
KEGG pathway pbt00440
Organism: Fermentimonas caenicola (Prokaryotes > Bacteria > Bacteroidota > Fermentimonas)
Genes are placed on KEGG's reference pathway by orthology. The organism may not use every step.
Only part of this genome's gene assignments is listed here.
Class: Metabolism > Metabolism of other amino acids

[Reactions]
* alpha-D-Ribose 1,2-cyclic phosphate 5-phosphate => D-Ribose 1,5-bisphosphate. alpha-D-Ribose 1,2-cyclic phosphate 5-phosphate + H2O <=> D-Ribose 1,5-bisphosphate (R10205, EC 3.1.4.55). Catalysed by phosphoribosyl 1,2-cyclic phosphate phosphodiesterase: ING2E5B_1045.
